One subsystem of 730.57 (emmamglass/PATHGENN), a genome-scale metabolic model of Pseudactinobacillus ducreyi: 24 reactions and 19 genes.
The model file names no subsystems; reactions are grouped by the subsystem or pathway that their identifiers have in BiGG, VMH, KEGG or MetaCyc, so a group may be only a fragment of its pathway.
The model names genes by KEGG entries, such as dsd:GD606_04755. These are probably homologs, not this organism's own genes.

1. 3-PGK, EC 2.7.2.3
   3-Phosphoglycerate + ATP ⇌ 1,3-Bisphospho-D-glycerate + ADP  (cytosol)
   Genes: dsd:GD606_04755 or hdu:HD_0865

2. 3-phosphoglyceraldehyde dehydrogenase, EC 1.2.1.12, 1.2.1.59
   NAD + Phosphate + Glyceraldehyde3-phosphate ⇌ NADH + H+ + 1,3-Bisphospho-D-glycerate  (cytosol)
   Genes: hdu:HD_1291

3. Phosphoglucomutase, EC 5.4.2.2, 5.4.2.5
   Glucose-1-phosphate ⇌ D-glucose-6-phosphate  (cytosol)
   Genes: salx:SALLE_v1c03860

4. Glucose-6-Phosphate Isomerase, EC 5.1.3.15, 5.3.1.9
   D-glucose-6-phosphate ⇌ beta-D-Glucose 6-phosphate  (cytosol)
   Genes: hdu:HD_0418

5. Glucokinase, EC 2.7.1.1, 2.7.1.2
   beta-D-Glucose + ATP ⇌ beta-D-Glucose 6-phosphate + ADP + H+  (cytosol)
   Genes: mnr:ACZ75_24340

6. Glucose-6-Phosphate Isomerase, EC 5.3.1.9
   beta-D-Glucose 6-phosphate ⇌ D-fructose-6-phosphate  (cytosol)
   Genes: hdu:HD_0418

7. Enzyme N6-(Dihydrolipoyl)Lysine:Nad+ Oxidoreductase; Dihydrolipoyl Dehydrogenase, EC 1.8.1.4
   NAD + Dihydrolipoamide-E ⇌ Enzyme N6-(lipoyl)lysine + NADH + H+  (cytosol)
   Genes: hdu:HD_1623

8. ATP:oxaloacetate carboxy-lyase (transphosphorylating), EC 4.1.1.49
   ATP + Oxaloacetate ⇌ ADP + CO2 + Phosphoenolpyruvate  (cytosol)
   Genes: hdu:HD_1331

9. 14-3-2-protein, EC 4.2.1.11
   2-Phospho-D-glycerate ⇌ H2O + Phosphoenolpyruvate  (cytosol)
   Genes: hdu:HD_0477

10. ATP:pyruvate 2-O-phosphotransferase, EC 2.7.1.40
   ADP + Phosphoenolpyruvate + H+ ⇌ ATP + Pyruvate  (cytosol)
   Genes: hdu:HD_0446

11. pyruvate dehydrogenase E1 component alpha subunit, EC 1.2.4.1, 2.2.1.6, 4.1.1.1
   Pyruvate + TPP + H+ → 2-Hydroxyethyl-ThPP + CO2  (cytosol)
   Genes: hdu:HD_1625

12. 2-(alpha-Hydroxyethyl)thiamine diphosphate:lipoamide, EC 1.2.4.1
   Lipoamide + 2-Hydroxyethyl-ThPP ⇌ TPP + S-Acetyldihydrolipoamide  (cytosol)
   Genes: hdu:HD_1625

13. DIHYDLIPACETRANS-RXN, EC 2.3.1.12
   Acetyl-CoA + Dihydrolipoamide ⇌ CoA + S-Acetyldihydrolipoamide  (cytosol)
   Genes: hdu:HD_1624

14. 2-Phospho-D-glycerate 2,3-phosphomutase, EC 5.4.2.1, 5.4.2.11, 5.4.2.12
   3-Phosphoglycerate ⇌ 2-Phospho-D-glycerate  (cytosol)
   Genes: hdu:HD_1659 or pym:AK972_3409

15. ATP:alpha-D-glucose 6-phosphotransferase, EC 2.7.1.1, 2.7.1.2
   ALPHA-D-GLUCOSE + ATP ⇌ 6-O-phosphonato-alpha-D-glucopyranose + ADP + H+  (cytosol)
   Genes: mnr:ACZ75_24340

16. Protein-N(pai)-phosphohistidine:sugar N(pai)-phosphotransferase, EC 2.7.1.69
   Protein N-pros-phosphohistidine + ALPHA-D-GLUCOSE ⇌ Protein histidine + 6-O-phosphonato-alpha-D-glucopyranose  (cytosol)
   Genes: hdu:HD_0227

17. Protein-N(pai)-phosphohistidine:sugar N(pai)-phosphotransferase, EC 2.7.1.69
   Salicin + Protein N-pros-phosphohistidine ⇌ Salicin-6P + Protein histidine  (cytosol)
   Genes: hdu:HD_0227

18. Protein-N(pai)-phosphohistidine:sugar N(pai)-phosphotransferase, EC 2.7.1.69
   Ursin + Protein N-pros-phosphohistidine ⇌ Arbutin-6P + Protein histidine  (cytosol)
   Genes: hdu:HD_0227

19. RXN-6182, EC 5.3.1.9
   6-O-phosphonato-alpha-D-glucopyranose ⇌ 6-O-phosphonato-beta-D-fructofuranose  (cytosol)
   Genes: hdu:HD_0418

20. 6-phosphofructokinase, EC 2.7.1.11
   6-O-phosphonato-beta-D-fructofuranose + ATP ⇌ 1,6-di-O-phosphonato-beta-D-fructofuranose + ADP + H+  (cytosol)
   Genes: hdu:HD_0465

21. D-fructose 1,6-diphosphatase, EC 3.1.3.11
   H2O + 1,6-di-O-phosphonato-beta-D-fructofuranose ⇌ Phosphate + 6-O-phosphonato-beta-D-fructofuranose  (cytosol)
   Genes: hdu:HD_0702

22. 1,6-Diphosphofructose aldolase, EC 4.1.2.13
   1,6-di-O-phosphonato-beta-D-fructofuranose ⇌ Glycerone-phosphate + Glyceraldehyde3-phosphate  (cytosol)
   Genes: hdu:HD_0864

23. Triosephosphate Isomerase, EC 5.3.1.1
   Glyceraldehyde3-phosphate ⇌ Glycerone-phosphate  (cytosol)
   Genes: hdu:HD_0762

24. Acetaldehyde:NADP+ oxidoreductase, EC 1.2.1.3, 1.2.1.4, 1.2.1.5
   H2O + NADP + Acetaldehyde → NADPH + Acetate + 2 H+  (cytosol)

Subsystem: Glycolysis / Gluconeogenesis